Glycerophospholipid metabolism - Candidatus Thiothrix singaporensis
KEGG pathway this00564
Organism: Candidatus Thiothrix singaporensis (Prokaryotes > Bacteria > other Gammaproteobacteria > Thiothrix)
Projected from a reference pathway through KEGG orthologs, so not all of it need apply to this organism.
Class: Metabolism > Lipid metabolism

Phosphatidylcholine (PC) biosynthesis, PE => PC (module M00091, complete in this genome)
1. Phosphatidylethanolamine => Phosphatidyl-N-methylethanolamine. S-Adenosyl-L-methionine + Phosphatidylethanolamine <=> S-Adenosyl-L-homocysteine + Phosphatidyl-N-methylethanolamine (R02056, EC 2.1.1.17). Catalysed by phosphatidylethanolamine/phosphatidyl-N-methylethanolamine N-methyltransferase: HZT40_05775.
2. Phosphatidyl-N-methylethanolamine => Phosphatidyl-N-dimethylethanolamine. S-Adenosyl-L-methionine + Phosphatidyl-N-methylethanolamine <=> S-Adenosyl-L-homocysteine + Phosphatidyl-N-dimethylethanolamine (R03424, EC 2.1.1.71). Catalysed by phosphatidylethanolamine/phosphatidyl-N-methylethanolamine N-methyltransferase: HZT40_05775.
3. Phosphatidyl-N-dimethylethanolamine => Phosphatidylcholine. S-Adenosyl-L-methionine + Phosphatidyl-N-dimethylethanolamine <=> S-Adenosyl-L-homocysteine + Phosphatidylcholine (R01320, EC 2.1.1.71). Catalysed by phosphatidylethanolamine/phosphatidyl-N-methylethanolamine N-methyltransferase: HZT40_05775.

Phosphatidylethanolamine (PE) biosynthesis, PA => PS => PE (module M00093, complete in this genome)
1. Phosphatidate => CDP-diacylglycerol. CTP + Phosphatidate <=> Diphosphate + CDP-diacylglycerol (R01799, EC 2.7.7.41). Catalysed by phosphatidate cytidylyltransferase: HZT40_05735.
2. CDP-diacylglycerol => Phosphatidylserine. CDP-diacylglycerol + L-Serine <=> CMP + Phosphatidylserine (R01800, EC 2.7.8.8). Catalysed by CDP-diacylglycerol---serine O-phosphatidyltransferase: pssA (HZT40_03880).
3. Phosphatidylserine => Phosphatidylethanolamine. Phosphatidylserine <=> Phosphatidylethanolamine + CO2 (R02055, EC 4.1.1.65). Catalysed by phosphatidylserine decarboxylase: psd (HZT40_09320).

Further reactions
* 1,2-Diacyl-sn-glycerol => Phosphatidate. ATP + 1,2-Diacyl-sn-glycerol <=> ADP + Phosphatidate (R02240, EC 2.7.1.107). Catalysed by diacylglycerol kinase (ATP): HZT40_14195.
* 1,2-Diacyl-sn-glycerol => Diacylglycerylhomoserine. 1,2-Diacyl-sn-glycerol + S-Adenosyl-L-methionine <=> Diacylglycerylhomoserine + 5'-Methylthioadenosine (R09072). Catalysed by S-adenosylmethionine-diacylglycerol 3-amino-3-carboxypropyl transferase: HZT40_10555.
* sn-Glycerol 3-phosphate <=> Glycerone phosphate. sn-Glycerol 3-phosphate + NAD+ <=> Glycerone phosphate + NADH + H+ (R00842, EC 1.1.1.94). Catalysed by glycerol-3-phosphate dehydrogenase (NAD(P)+): HZT40_17665.
* 1-Acyl-sn-glycerol 3-phosphate => Phosphatidate. Phosphatidate + CoA <=> 1-Acyl-sn-glycerol 3-phosphate + Acyl-CoA (R02241, EC 2.3.1.51). Catalysed by 1-acyl-sn-glycerol-3-phosphate acyltransferase: HZT40_15560.
* sn-Glycerol 3-phosphate <=> Glycerone phosphate. sn-Glycerol 3-phosphate + NADP+ <=> Glycerone phosphate + NADPH + H+ (R00844, EC 1.1.1.94). Catalysed by glycerol-3-phosphate dehydrogenase (NAD(P)+): HZT40_17665.
* sn-Glycerol 3-phosphate <=> Glycerone phosphate. sn-Glycerol 3-phosphate + FAD <=> Glycerone phosphate + FADH2 (R00848, EC 1.1.5.3). Catalysed by glycerol-3-phosphate dehydrogenase subunit C: HZT40_17620.
* 2-Acyl-sn-glycero-3-phosphoethanolamine => Phosphatidylethanolamine. Acyl-[acyl-carrier protein] + 2-Acyl-sn-glycero-3-phosphoethanolamine <=> Acyl-carrier protein + Phosphatidylethanolamine (R04864, EC 2.3.1.40). Catalysed by acyl-[acyl-carrier-protein]-phospholipid O-acyltransferase / long-chain-fatty-acid--[acyl-carrier-protein] ligase: HZT40_02180.
* CDP-diacylglycerol => Phosphatidylglycerophosphate. CDP-diacylglycerol + sn-Glycerol 3-phosphate <=> CMP + Phosphatidylglycerophosphate (R01801, EC 2.7.8.5). Catalysed by CDP-diacylglycerol---glycerol-3-phosphate 3-phosphatidyltransferase: pgsA (HZT40_05635).
* Phosphatidylglycerophosphate => Phosphatidylglycerol. Phosphatidylglycerophosphate + H2O <=> Phosphatidylglycerol + Orthophosphate (R02029, EC 3.1.3.27). Catalysed by phosphatidylglycerophosphatase A: HZT40_05890; phosphatidylglycerophosphatase C: HZT40_05835.
* CDP-diacylglycerol + Phosphatidylglycerol => Cardiolipin. Phosphatidylglycerol + CDP-diacylglycerol <=> Cardiolipin + CMP (R02030, EC 2.7.8.41). Catalysed by cardiolipin synthase (CMP-forming): HZT40_13205.
* Phosphatidylglycerol => Cardiolipin. 2 Phosphatidylglycerol <=> Cardiolipin + Glycerol (R07390, EC 2.7.8.-). Catalysed by cardiolipin synthase A/B: cls (HZT40_03620), cls (HZT40_05045).

Compounds on the reference map, across all species
Acyl-CoA; L-Serine; Acetaldehyde; sn-Glycerol 3-phosphate; Glycerone phosphate; Choline; Phosphatidylcholine; Ethanolamine; CDP-diacylglycerol; CDP-choline; Phosphatidylglycerol; Ethanolamine phosphate; Phosphatidylethanolamine; Phosphatidate; CDP-glycerol; CDP-ethanolamine; Choline phosphate; sn-Glycerol 1-phosphate; 1,2-Diacyl-sn-glycerol; sn-Glycero-3-phosphocholine; 1-Acyl-sn-glycerol 3-phosphate; 1-Phosphatidyl-D-myo-inositol; N-Methylethanolamine phosphate; sn-Glycero-3-phosphoethanolamine; Phosphatidyl-N-methylethanolamine; Acetylcholine; Phosphatidylserine; Acylglycerone phosphate; 1-Acylglycerophosphoinositol; L-Serine-phosphoethanolamine; Phosphatidylglycerophosphate; 2-Acyl-sn-glycerol 3-phosphate; 1-Acyl-sn-glycero-3-phosphocholine; 2-Acyl-sn-glycero-3-phosphocholine; Phosphatidyl-N-dimethylethanolamine; 1-Acyl-sn-glycero-3-phosphoethanolamine; 3-(O-Geranylgeranyl)-sn-glycerol 1-phosphate; 2,3-Bis-(O-geranylgeranyl)-sn-glycerol 1-phosphate; 2-Acyl-sn-glycero-3-phosphoethanolamine; 2-Acyl-sn-glycero-3-phosphoserine; Aminoacyl-phosphatidylglycerol; Cardiolipin; Triethanolamine; Diethanolamine; Phosphodimethylethanolamine; CDP-2,3-bis-(O-geranylgeranyl)-sn-glycerol; 1-Acyl-sn-glycero-3-phosphoserine; 1-Acyl-sn-glycero-3-phosphoglycerol; Monolysocardiolipin; Diacylglycerylhomoserine; Diacylglyceryl-N,N,N-trimethylhomoserine; 2,3-Bis-(O-geranylgeranyl)-sn-glycero-1-phospho-L-serine; 2,3-Bis-(O-phytanyl)-sn-glycerol 1-phosphate; Heptaprenylglyceryl phosphate; Heptaprenylglycerol; Diacetylheptaprenylglycerol

Modules complete in this genome
* Phosphatidylcholine (PC) biosynthesis, PE => PC (M00091)
* Phosphatidylethanolamine (PE) biosynthesis, PA => PS => PE (M00093)

Related pathways
* Glycolysis / Gluconeogenesis; Glycine, serine and threonine metabolism; Glycerolipid metabolism; Inositol phosphate metabolism; Pyruvate metabolism
